Folate biosynthesis - Paramuribaculum intestinale
KEGG pathway pii00790
Organism: Paramuribaculum intestinale (Prokaryotes > Bacteria > Bacteroidota > Paramuribaculum)
Derived from the reference map by orthology, which does not show that the pathway is active here.
Only part of this genome's gene assignments is listed here.
Class: Metabolism > Metabolism of cofactors and vitamins

Tetrahydrofolate biosynthesis, GTP => THF (module M00126, complete in this genome)
1. GTP => Formamidopyrimidine nucleoside triphosphate. GTP + H2O <=> Formamidopyrimidine nucleoside triphosphate (R00428, EC 3.5.4.16). Catalysed by GTP cyclohydrolase IA: folE (NF347_06585).
2. Formamidopyrimidine nucleoside triphosphate => 2,5-Diaminopyrimidine nucleoside triphosphate. Formamidopyrimidine nucleoside triphosphate + H2O <=> 2,5-Diaminopyrimidine nucleoside triphosphate + Formate (R05046, EC 3.5.4.16). Catalysed by GTP cyclohydrolase IA: folE.
3. 2,5-Diaminopyrimidine nucleoside triphosphate <=> 2,5-Diamino-6-(5'-triphosphoryl-3',4'-trihydroxy-2'-oxopentyl)-amino-4-oxopyrimidine (R05048, EC 3.5.4.16). Catalysed by GTP cyclohydrolase IA: folE.
4. 2,5-Diamino-6-(5'-triphosphoryl-3',4'-trihydroxy-2'-oxopentyl)-amino-4-oxopyrimidine => 7,8-Dihydroneopterin 3'-triphosphate. 7,8-Dihydroneopterin 3'-triphosphate + H2O <=> 2,5-Diamino-6-(5'-triphosphoryl-3',4'-trihydroxy-2'-oxopentyl)-amino-4-oxopyrimidine (R04639, EC 3.5.4.16). Catalysed by GTP cyclohydrolase IA: folE.
5. 7,8-Dihydroneopterin 3'-triphosphate => Dihydroneopterin phosphate. Reaction R04638.
6. Dihydroneopterin phosphate => 7,8-Dihydroneopterin. Reaction R04621.
- Alternative to steps 5-6: 7,8-Dihydroneopterin 3'-triphosphate => 7,8-Dihydroneopterin. 7,8-Dihydroneopterin 3'-triphosphate + 3 H2O <=> 7,8-Dihydroneopterin + 3 Orthophosphate (R04620, EC 3.1.3.1). Catalysed by alkaline phosphatase: NF347_03635.
7. 7,8-Dihydroneopterin => 6-(Hydroxymethyl)-7,8-dihydropterin. 7,8-Dihydroneopterin <=> Glycolaldehyde + 6-(Hydroxymethyl)-7,8-dihydropterin (R03504, EC 4.1.2.25). Catalysed by 7,8-dihydroneopterin aldolase/epimerase/oxygenase: folB (NF347_00060).
8. 6-(Hydroxymethyl)-7,8-dihydropterin => 6-Hydroxymethyl-7,8-dihydropterin diphosphate. ATP + 6-(Hydroxymethyl)-7,8-dihydropterin <=> AMP + 6-Hydroxymethyl-7,8-dihydropterin diphosphate (R03503, EC 2.7.6.3). Catalysed by 2-amino-4-hydroxy-6-hydroxymethyldihydropteridine diphosphokinase: NF347_06385, folK (NF347_13435).
9. From the product of step 7: 6-(Hydroxymethyl)-7,8-dihydropterin => Dihydropteroate. 6-(Hydroxymethyl)-7,8-dihydropterin + 4-Aminobenzoate <=> Dihydropteroate + H2O (R03066, EC 2.5.1.15). Catalysed by dihydropteroate synthase: folP (NF347_07865).
10. From the product of step 8: 6-Hydroxymethyl-7,8-dihydropterin diphosphate => Dihydropteroate. 6-Hydroxymethyl-7,8-dihydropterin diphosphate + 4-Aminobenzoate <=> Diphosphate + Dihydropteroate (R03067, EC 2.5.1.15). Catalysed by dihydropteroate synthase: folP.
11. Dihydropteroate => Dihydrofolate. ATP + Dihydropteroate + L-Glutamate <=> ADP + Orthophosphate + Dihydrofolate (R02237, EC 6.3.2.12, 6.3.2.17). Catalysed by dihydrofolate synthase / folylpolyglutamate synthase: NF347_05990.
12. Dihydrofolate <=> Tetrahydrofolate. Tetrahydrofolate + NAD+ <=> Dihydrofolate + NADH + H+ (R00936, EC 1.5.1.3). Catalysed by dihydrofolate reductase: NF347_01315. Alternatively: Tetrahydrofolate + NADP+ <=> Dihydrofolate + NADPH + H+ (R00939, EC 1.5.1.3). Catalysed by dihydrofolate reductase: NF347_01315.

PreQ1 biosynthesis, GTP => 7-Aminomethyl-7-deazaguanine (module M00988, complete in this genome)
1. GTP => Formamidopyrimidine nucleoside triphosphate. Reaction R00428 (folE), as in step 1 of module M00126.
2. Formamidopyrimidine nucleoside triphosphate => 2,5-Diaminopyrimidine nucleoside triphosphate. Reaction R05046 (folE), as in step 2 of module M00126.
3. 2,5-Diaminopyrimidine nucleoside triphosphate => 2,5-Diamino-6-(5'-triphosphoryl-3',4'-trihydroxy-2'-oxopentyl)-amino-4-oxopyrimidine. Reaction R05048 (folE), as in step 3 of module M00126.
4. 2,5-Diamino-6-(5'-triphosphoryl-3',4'-trihydroxy-2'-oxopentyl)-amino-4-oxopyrimidine => 7,8-Dihydroneopterin 3'-triphosphate. Reaction R04639 (folE), as in step 4 of module M00126.
5. 7,8-Dihydroneopterin 3'-triphosphate => 6-Carboxy-5,6,7,8-tetrahydropterin. 7,8-Dihydroneopterin 3'-triphosphate + H2O <=> 6-Carboxy-5,6,7,8-tetrahydropterin + Acetaldehyde + Triphosphate (R09959, EC 4.1.2.50). Catalysed by 6-pyruvoyltetrahydropterin/6-carboxytetrahydropterin synthase: NF347_08980.
6. 6-Carboxy-5,6,7,8-tetrahydropterin => 7-Carboxy-7-carbaguanine. 6-Carboxy-5,6,7,8-tetrahydropterin <=> 7-Carboxy-7-carbaguanine + Ammonia (R10002, EC 4.3.99.3). Catalysed by 7-carboxy-7-deazaguanine synthase: NF347_08975.
7. 7-Carboxy-7-carbaguanine => 7-Cyano-7-carbaguanine. 2 ATP + Ammonia + 7-Carboxy-7-carbaguanine <=> 2 AMP + 2 Diphosphate + 7-Cyano-7-carbaguanine (R09978, EC 6.3.4.20). Catalysed by 7-cyano-7-deazaguanine synthase: queC (NF347_13075).
8. 7-Cyano-7-carbaguanine => 7-Aminomethyl-7-carbaguanine. 7-Aminomethyl-7-carbaguanine + 2 NADP+ <=> 7-Cyano-7-carbaguanine + 2 NADPH + 2 H+ (R07605, EC 1.7.1.13). Catalysed by 7-cyano-7-deazaguanine reductase: queF (NF347_13080).

Further reactions
- GTP => 2,5-Diamino-6-(5-phospho-D-ribosylamino)pyrimidin-4(3H)-one. GTP + 4 H2O <=> Formate + 2,5-Diamino-6-(5-phospho-D-ribosylamino)pyrimidin-4(3H)-one + 2 Orthophosphate (R00425, EC 3.5.4.25). Catalysed by 3,4-dihydroxy 2-butanone 4-phosphate synthase / GTP cyclohydrolase II: NF347_04745.
- 7,8-Dihydroneopterin 3'-triphosphate => 6-Pyruvoyltetrahydropterin. 7,8-Dihydroneopterin 3'-triphosphate <=> 6-Pyruvoyltetrahydropterin + Triphosphate (R04286, EC 4.2.3.12). Catalysed by 6-pyruvoyltetrahydropterin/6-carboxytetrahydropterin synthase: NF347_08980.
- 7,8-Dihydroneopterin => 7,8-Dihydroxanthopterin. 7,8-Dihydroneopterin + Oxygen <=> 7,8-Dihydroxanthopterin + Formate + Glycolaldehyde (R11037, EC 1.13.11.81). Catalysed by 7,8-dihydroneopterin aldolase/epimerase/oxygenase: folB.
- 7,8-Dihydroneopterin <=> 7,8-Dihydromonapterin (R11073, EC 5.1.99.8). Catalysed by 7,8-dihydroneopterin aldolase/epimerase/oxygenase: folB.
- Dihydrofolate <=> Folate. Dihydrofolate + NAD+ <=> Folate + NADH + H+ (R02235, EC 1.5.1.3). Catalysed by dihydrofolate reductase: NF347_01315.
- Folate => Tetrahydrofolate. Tetrahydrofolate + 2 NAD+ <=> Folate + 2 NADH + 2 H+ (R00937, EC 1.5.1.3). Catalysed by dihydrofolate reductase: NF347_01315.
- Tetrahydrofolate <=> THF-L-glutamate. ATP + Tetrahydrofolate + L-Glutamate <=> ADP + Orthophosphate + THF-L-glutamate (R00942, EC 6.3.2.17). Catalysed by dihydrofolate synthase / folylpolyglutamate synthase: NF347_05990.
- Folate => Tetrahydrofolate. Tetrahydrofolate + 2 NADP+ <=> Folate + 2 NADPH + 2 H+ (R00940, EC 1.5.1.3). Catalysed by dihydrofolate reductase: NF347_01315.
- Dihydrofolate <=> Folate. Dihydrofolate + NADP+ <=> Folate + NADPH + H+ (R02236, EC 1.5.1.3). Catalysed by dihydrofolate reductase: NF347_01315.
- 7,8-Dihydrobiopterin => Tetrahydrobiopterin. Tetrahydrobiopterin + NADP+ <=> 7,8-Dihydrobiopterin + NADPH + H+ (R11765, EC 1.5.1.3). Catalysed by dihydrofolate reductase: NF347_01315.
- THF-polyglutamate <=> THF-polyglutamate. ATP + THF-polyglutamate(n) + L-Glutamate <=> ADP + Orthophosphate + THF-polyglutamate(n+1) (R04241, EC 6.3.2.17). Catalysed by dihydrofolate synthase / folylpolyglutamate synthase: NF347_05990.

Modules complete in this genome
- Tetrahydrofolate biosynthesis, GTP => THF (M00126)
- PreQ1 biosynthesis, GTP => 7-Aminomethyl-7-deazaguanine (M00988)
